Lipid metabolism > fatty acid biosynthesis > endoplasmic reticulum-localized fatty acid elongase (FAE) system > fatty acid elongation complex > enoyl-CoA reductase (ECR)
Chara braunii, MapMan bin assignment (PLAZA 5.0)

Identifier: 5.1.6.1.3
Parent bin: Lipid metabolism > fatty acid biosynthesis > endoplasmic reticulum-localized fatty acid elongase (FAE) system > fatty acid elongation complex

Genes assigned to this bin (1):
- CBR_g107
